A KEGG organism pathway
Organism: Daucus carota (carrot) (Eukaryotes > Plants > Eudicots > Parsley family)
Projected from a reference pathway through KEGG orthologs, so not all of it need apply to this organism.

Reaction sequence 1
1. Uracil <=> 5,6-Dihydrouracil. 5,6-Dihydrouracil + NADP+ <=> Uracil + NADPH + H+ (R00978, EC 1.3.1.2). Catalysed by dihydropyrimidine dehydrogenase (NADP+): 108204559.
2. 5,6-Dihydrouracil <=> 3-Ureidopropionate. 5,6-Dihydrouracil + H2O <=> 3-Ureidopropionate (R02269, EC 3.5.2.2). Catalysed by dihydropyrimidinase: 108196693.
3. 3-Ureidopropionate <=> beta-Alanine. 3-Ureidopropionate + H2O <=> beta-Alanine + CO2 + Ammonia (R00905, EC 3.5.1.6). Catalysed by beta-ureidopropionase: 108224577.
4. New starting compound: Thymine => (R)-5,6-Dihydrothymine. (R)-5,6-Dihydrothymine + NADP+ <=> Thymine + NADPH + H+ (R01415, EC 1.3.1.2). Catalysed by dihydropyrimidine dehydrogenase (NADP+): 108204559.
5. (R)-5,6-Dihydrothymine => (R)-3-Ureidoisobutyrate. (R)-5,6-Dihydrothymine + H2O <=> (R)-3-Ureidoisobutyrate (R03055, EC 3.5.2.2). Catalysed by dihydropyrimidinase: 108196693.
6. (R)-3-Ureidoisobutyrate => (R)-3-Amino-2-methylpropanoate. (R)-3-Ureidoisobutyrate + H2O <=> (R)-3-Amino-2-methylpropanoate + CO2 + Ammonia (R04666, EC 3.5.1.6). Catalysed by beta-ureidopropionase: 108224577.

Reaction sequence 2 (genes listed for only part of it)
1. Propanoyl-CoA <=> Propenoyl-CoA. Reaction R04432 or R12356. No gene is listed for this step.
2. Propenoyl-CoA <=> 3-Hydroxypropionyl-CoA. 3-Hydroxypropionyl-CoA <=> Propenoyl-CoA + H2O (R03045, EC 4.2.1.17). Catalysed by enoyl-CoA hydratase: 108200336.
3. 3-Hydroxypropionyl-CoA <=> 3-Hydroxypropanoate. 3-Hydroxypropanoate + CoA <=> 3-Hydroxypropionyl-CoA + H2O (R03158, EC 3.1.2.4). Catalysed by 3-hydroxyisobutyryl-CoA hydrolase: 108192289, 108192408, 108202644, 108211380, 108214709, 108216314.
4. 3-Hydroxypropanoate <=> 3-Oxopropanoate. 3-Hydroxypropanoate + NAD+ <=> 3-Oxopropanoate + NADH + H+ (R01608, EC 1.1.1.59). Catalysed by 3-hydroxyisobutyrate/3-hydroxypropionate dehydrogenase: 108206577.
5. 3-Oxopropanoate => Acetyl-CoA. 3-Oxopropanoate + CoA + NAD+ <=> Acetyl-CoA + CO2 + NADH + H+ (R00705, EC 1.2.1.18, 1.2.1.27). Catalysed by malonate-semialdehyde dehydrogenase (acetylating) / methylmalonate-semialdehyde dehydrogenase: 108204502, 108205155, 108227681. Alternatively: 3-Oxopropanoate + CoA + NADP+ <=> Acetyl-CoA + CO2 + NADPH + H+ (R00706, EC 1.2.1.18). Catalysed by malonate-semialdehyde dehydrogenase (acetylating) / methylmalonate-semialdehyde dehydrogenase: 108204502, 108205155, 108227681.

Further reactions
beta-Alanine => Pantothenate. ATP + (R)-Pantoate + beta-Alanine <=> AMP + Diphosphate + Pantothenate (R02473, EC 6.3.2.1). Catalysed by pantoate--beta-alanine ligase: 108223469.
L-Aspartate => beta-Alanine. L-Aspartate <=> beta-Alanine + CO2 (R00489, EC 4.1.1.15). Catalysed by glutamate decarboxylase: 108199914, 108204487, 108212331, 108223960.
Malonyl-CoA => Acetyl-CoA. Malonyl-CoA <=> Acetyl-CoA + CO2 (R00233, EC 4.1.1.9). Catalysed by malonyl-CoA decarboxylase: 108193164.
Spermine => Spermidine + 3-Aminopropanal. Spermine + Oxygen + H2O <=> Spermidine + 3-Aminopropanal + Hydrogen peroxide (R09076, EC 1.5.3.16, 1.5.3.17). Catalysed by spermine oxidase: 108211495, 108214742; polyamine oxidase: 108200790; polyamine oxidase: 108192953, 108204744, 108210485.
3-Aminopropanal => beta-Alanine. 3-Aminopropanal + NAD+ + H2O <=> beta-Alanine + NADH + H+ (R00904, EC 1.2.1.3). Catalysed by aldehyde dehydrogenase (NAD+): 108192274, 108192311, 108196935, 108197406, 108199229, 108203450, 108208439, 108210570, 108214111, 108223742; aldehyde dehydrogenase family 7 member A1: 108228021.
Spermidine => 1,3-Diaminopropane + 4-Aminobutyraldehyde. Spermidine + Oxygen + H2O <=> 1,3-Diaminopropane + 4-Aminobutyraldehyde + Hydrogen peroxide (R01914, EC 1.5.3.14). Catalysed by polyamine oxidase: 108200790.
4-Aminobutyraldehyde => 4-Aminobutanoate. 4-Aminobutyraldehyde + NAD+ + H2O <=> 4-Aminobutanoate + NADH + H+ (R02549, EC 1.2.1.3). Catalysed by aldehyde dehydrogenase (NAD+): 108192274, 108192311, 108196935, 108197406, 108199229, 108203450, 108208439, 108210570, 108214111, 108223742; aldehyde dehydrogenase family 7 member A1: 108228021.
1,3-Diaminopropane => 3-Aminopropanal. 1,3-Diaminopropane + Oxygen + H2O <=> 3-Aminopropanal + Ammonia + Hydrogen peroxide (R03139, EC 1.4.3.21). Catalysed by primary-amine oxidase: 108196758, 108197671, 108199578, 108209440, 108223494, 108227711.
Spermidine => 3-Aminopropanal. Spermidine + Oxygen + H2O <=> Putrescine + 3-Aminopropanal + Hydrogen peroxide (R09077, EC 1.5.3.17). Catalysed by polyamine oxidase: 108192953, 108204744, 108210485.

Other genes on the map
108199991: peroxisomal acyl-coenzyme
108209920: peroxisomal acyl-coenzyme
108214392: acyl-coenzyme
108214421: acyl-coenzyme
108215049: acyl-coenzyme
108215634: acyl-coenzyme
108219345: acyl-coenzyme
108228128: acyl-coenzyme

The pathway described above: beta-Alanine metabolism - Daucus carota (carrot)
KEGG pathway dcr00410
Class: Metabolism > Metabolism of other amino acids

Modules complete in this genome
Pyrimidine degradation, uracil => beta-alanine, thymine => 3-aminoisobutanoate (M00046)
